AGORA2 Citrobacter koseri ATCC BAA 895: Folate metabolism
Organism: Citrobacter koseri ATCC BAA 895
29 reactions and 24 genes.

- chorismate + L-glutamine => 4-amino-4-deoxychorismate + L-glutamate in the cytosol. 4-amino-4-deoxychorismate synthase (EC 2.6.1.85), encoded by 290338.8.3991_21.peg or 290338.8.986_22.peg. MetaNetX MNXR30623.
- 4-amino-4-deoxychorismate => 4-Aminobenzoate + H+ + Pyruvate in the cytosol. 4-aminobenzoate synthase (EC 4.1.3.38), encoded by 290338.8.1640.peg. MetaNetX MNXR467.
- 2-Amino-4-hydroxy-6-hydroxymethyl-7,8-dihydropteridine + 4-Aminobenzoate => Dihydropteroate + H2O in the cytosol. dihydropteroate synthase (EC 2.5.1.15), encoded by 6666666.58943.peg.3941. MetaNetX MNXR1587.
- ATP + Dihydropteroate + L-glutamate => ADP + 7,8-Dihydrofolate + H+ + phosphate in the cytosol. dihydrofolate synthase (EC 6.3.2.12), encoded by 290338.8.397_11_19.peg. MetaNetX MNXR32670.
- 7,8-Dihydrofolate + NADP+ <=> Folate + NADPH in the cytosol. dihydrofolate reductase (EC 1.5.1.3), encoded by 6666666.58943.peg.2878 or 6666666.58943.peg.1399. MetaNetX MNXR2269.
- 7,8-Dihydrofolate + H+ + NADPH <=> NADP+ + 5,6,7,8-Tetrahydrofolate in the cytosol. Dihydrofolate Reductase (EC 1.5.1.3), encoded by 290338.8.2795_12.peg. Rhea 15012; KEGG R00939; MetaNetX MNXR97401.
- ATP + 4 L-glutamate + 5,6,7,8-Tetrahydrofolate => pentaglutamyl folate (THF) + ADP + 3 H2O + H+ + phosphate in the cytosol. Folylpolyglutamate Synthetase (EC 6.3.2.17), encoded by 6666666.58943.peg.397.
- ATP + L-glutamate + 5,6,7,8-Tetrahydrofolate => ADP + H+ + phosphate + Tetrahydrofolyl-[Glu](2) in the cytosol. TetrahydrofolateL-glutamate gamma-ligase (ADP-forming) (EC 6.3.2.17), encoded by 290338.8.397_11_19.peg. MetaNetX MNXR82872.
- 5-Formiminotetrahydrofolate + L-glutamate <=> N-Formimidoyl-L-glutamate + H+ + 5,6,7,8-Tetrahydrofolate in the cytosol. Glutamate formiminotransferase (EC 2.1.2.5) @ Glutamate formyltransferase, no gene assigned. MetaNetX MNXR32839.
- 4-Aminobenzoate + 6-hydroxymethyl-dihydropterin pyrophosphate => Dihydropteroate + Diphosphate in the cytosol. dihydropteroate synthase (EC 2.5.1.15), encoded by 6666666.58943.peg.3822.
- 2-Amino-4-hydroxy-6-hydroxymethyl-7,8-dihydropteridine diphosphate + 4-Aminobenzoate => Dihydropteroate + Diphosphate in the cytosol. dihydropteroate synthase (EC 2.5.1.15), encoded by 290338.8.3822.peg. MetaNetX MNXR69004.
- 10-Formyltetrahydrofolate + ATP + 4 L-glutamate => 10-formyltetrahydrofolate-[Glu](5) + ADP + 3 H2O + H+ + phosphate in the cytosol. Folylpolyglutamate Synthetase (10Fthf) (EC 6.3.2.17), encoded by 6666666.58943.peg.406 and 6666666.58943.peg.406. MetaNetX MNXR81305.
- 7,8-dihydroneopterin 3-triphosphate(4-) + 3 H2O => Dihydroneopterin + 2 H+ + 3 phosphate in the cytosol. alkaline phosphatase (Dihydroneopterin) (EC 3.1.3.1), encoded by 6666666.58943.peg.2403. MetaNetX MNXR603.
- Dihydroneopterin => 2-Amino-4-hydroxy-6-hydroxymethyl-7,8-dihydropteridine + glycolaldehyde in the cytosol. dihydroneopterin aldolase (EC 4.1.2.25), encoded by 290338.8.3718_7.peg. MetaNetX MNXR1567.
- 2-Amino-4-hydroxy-6-hydroxymethyl-7,8-dihydropteridine + ATP => 2-Amino-4-hydroxy-6-hydroxymethyl-7,8-dihydropteridine diphosphate + AMP + H+ in the cytosol. 2-amino-4-hydroxy-6-hydroxymethyldihydropteridine diphosphokinase (EC 2.7.6.3), encoded by 290338.8.2704.peg. MetaNetX MNXR55638.
- Dihydroneopterin => 6-hydroxymethyl dihydropterin + glycolaldehyde in the cytosol. dihydroneopterin aldolase (EC 4.1.2.25), encoded by 6666666.58943.peg.3718.
- 6-hydroxymethyl dihydropterin + ATP => 6-hydroxymethyl-dihydropterin pyrophosphate + AMP + H+ in the cytosol. 6-hydroxymethyl-dihydropterin pyrophosphokinase (EC 2.7.6.3), encoded by 6666666.58943.peg.2704.
- meso-2,6-Diaminoheptanedioate + H2O + NADP+ <=> H+ + L-2-Amino-6-oxopimelate + NADPH + Ammonium in the cytosol. Meso-diaminopimelate D-dehydrogenase (EC 1.4.1.16), encoded by 290338.8.3519.peg. MetaNetX MNXR93769.
- 7,8-dihydroneopterin 3-triphosphate(4-) + H2O => Dihydroneopterin monophosphate + H+ + Diphosphate in the cytosol. Dihydroneopterin triphosphate pyrophosphatase (EC 3.6.1.-), no gene assigned. MetaNetX MNXR1717.
- Dihydroneopterin monophosphate + H2O => Dihydroneopterin + phosphate in the cytosol. Dihydroneopterin monophosphate dephosphorylase (EC 3.6.1.-), no gene assigned. MetaNetX MNXR1716.
- 5-formyltetrahydrofolate(2-) + ATP => ADP + 5,10-Methenyltetrahydrofolate + phosphate in the cytosol. 5-Formethyltetrahydrofolate Cyclo-Ligase (EC 6.3.3.2), encoded by 6666666.58943.peg.3679. Rhea 10491; KEGG R02301; MetaNetX MNXR99668.
- H2O + 5,10-Methenyltetrahydrofolate <=> 10-Formyltetrahydrofolate + H+ in the cytosol. Methenyltetrahydrofolate Cyclohydrolase (EC 3.5.4.9), encoded by 6666666.58943.peg.2256 and 6666666.58943.peg.2256. Rhea 23703; KEGG R01655; MetaNetX MNXR101748.
- 10-Formyltetrahydrofolate + H2O => Formate + H+ + 5,6,7,8-Tetrahydrofolate in the cytosol. formyltetrahydrofolate deformylase (EC 3.5.1.10), encoded by 6666666.58943.peg.1139. MetaNetX MNXR2317.
- 5,10-Methylenetetrahydrofolate + NADP+ <=> 5,10-Methenyltetrahydrofolate + NADPH in the cytosol. Methylenetetrahydrofolate Dehydrogenase (NADP) (EC 1.5.1.5), encoded by 6666666.58943.peg.2256 and 6666666.58943.peg.2256. Rhea 22815; KEGG R01220; MetaNetX MNXR101749.
- 5-Methyltetrahydrofolate + NADP+ <=> 2 H+ + 5,10-Methylenetetrahydrofolate + NADPH in the cytosol. methylenetetrahydrofolate reductase NADPH2 (EC 1.5.1.20), encoded by 6666666.58943.peg.2627. MetaNetX MNXR3645.
- GTP + H2O => Formamidopyrimidine nucleoside triphosphate in the cytosol. GTP 7, 8-8, 9-Dihydrolase (EC 3.5.4.16), encoded by 6666666.58943.peg.557 or 6666666.58943.peg.814. MetaNetX MNXR2834.
- Formamidopyrimidine nucleoside triphosphate + H2O => 2,5-Diaminopyrimidine nucleoside triphosphate + Formate + H+ in the cytosol. Formamidopyrimidine Nucleoside Triphosphate 7, 8-8, 9-Dihydrolase (EC 3.5.4.16), encoded by 6666666.58943.peg.557 or 6666666.58943.peg.814. MetaNetX MNXR85297.
- 2,5-Diaminopyrimidine nucleoside triphosphate => 2,5-Diamino-6-(5-triphosphoryl-3,4-trihydroxy-2-oxopentyl)- amino-4-oxopyrimidine in the cytosol. GTP 7, 8-8, 9-Dihydrolase (EC 3.5.4.16), encoded by 6666666.58943.peg.557 or 6666666.58943.peg.814. MetaNetX MNXR74388.
- 7,8-dihydroneopterin 3-triphosphate(4-) + H2O => 2,5-Diamino-6-(5-triphosphoryl-3,4-trihydroxy-2-oxopentyl)- amino-4-oxopyrimidine in the cytosol. 2-Amino-4-Hydroxy-6- (Erythro-1, 2, 3-Trihydroxypropyl) Dihydropteridine Triphosphate 7, 8-8, 9-Dihydrolase (EC 3.5.4.16), encoded by 6666666.58943.peg.557 or 6666666.58943.peg.814. MetaNetX MNXR74304.

Genes: 290338.8.1640.peg, 290338.8.3991_21.peg, 290338.8.986_22.peg, 6666666.58943.peg.2403, 290338.8.3519.peg, 6666666.58943.peg.2878, 6666666.58943.peg.1399, 290338.8.2795_12.peg, 290338.8.397_11_19.peg, 290338.8.3718_7.peg, 6666666.58943.peg.3718, 6666666.58943.peg.3941, 6666666.58943.peg.3822, 290338.8.3822.peg, 6666666.58943.peg.397, 6666666.58943.peg.406, 6666666.58943.peg.3679, 6666666.58943.peg.1139, 290338.8.2704.peg, 6666666.58943.peg.2704, 6666666.58943.peg.2627, 6666666.58943.peg.2256, 6666666.58943.peg.557, 6666666.58943.peg.814